Organism: Ceratophyllum demersum
Source: MapMan bin assignment (PLAZA 5.0)

Subgroup 1 (1):
CDE05G0167

Subgroup 2 (11):
CDE02G0153, CDE02G2674, CDE02G3976, CDE04G1727, CDE04G3709, CDE05G3648, CDE06G1971, CDE08G0980, CDE09G1327, CDE10G0430, CDE10G1239

Subgroup 3 (12):
CDE02G0754, CDE02G1482, CDE04G1405, CDE05G2036, CDE05G2227, CDE05G2736, CDE06G1169, CDE06G2398, CDE06G2667, CDE06G2725, CDE08G1467, CDE11G1009

Subgroup 4 (7):
CDE05G0875, CDE05G3531, CDE05G3177, CDE05G0020, CDE11G0675, CDE05G3554, CDE06G1292

3,5-bisphosphate scaffold protein (3):
CDE04G1077, CDE04G2443, CDE06G2592

MapMan bin: Multi-process regulation > phosphatidylinositol and inositol phosphate system > biosynthesis > phosphatidylinositol kinase activities
Identifier: 27.5.1.4
Parent bin: Multi-process regulation > phosphatidylinositol and inositol phosphate system > biosynthesis
Child terms with annotated genes: Multi-process regulation > phosphatidylinositol and inositol phosphate system > biosynthesis > phosphatidylinositol kinase activities > phosphatidylinositol 3-kinase (VPS34) (1); Multi-process regulation > phosphatidylinositol and inositol phosphate system > biosynthesis > phosphatidylinositol kinase activities > phosphatidylinositol 4-kinase activities (11); Multi-process regulation > phosphatidylinositol and inositol phosphate system > biosynthesis > phosphatidylinositol kinase activities > phosphatidylinositol 4-phosphate 5-kinase (PIP5K) (12); Multi-process regulation > phosphatidylinositol and inositol phosphate system > biosynthesis > phosphatidylinositol kinase activities > phosphatidylinositol 3-phosphate 5-kinase (FAB1) (7); Multi-process regulation > phosphatidylinositol and inositol phosphate system > biosynthesis > phosphatidylinositol kinase activities > phosphatidylinositol 3,5-bisphosphate biosynthesis scaffold protein (VAC14) (3)
